Molybdopterin biosynthesis in Aquirhabdus parva

Class: Cofactor biosynthesis. Proteins placed by automatic annotation (unreviewed entries).

Member: molybdopterin synthase (EC 2.8.1.12). Genes: HYN46_05255 (A0A345P4T8)
  2 [molybdopterin-synthase sulfur-carrier protein]-C-terminal-Gly-aminoethanethioate + cyclic pyranopterin phosphate + H2O = molybdopterin + 2 [molybdopterin-synthase sulfur-carrier protein]-C-terminal Gly-Gly + 2 H(+) [RHEA:26333]
Member: molybdopterin molybdotransferase (EC 2.10.1.1). Genes: HYN46_09675 (A0A345P726)
  adenylyl-molybdopterin + molybdate = Mo-molybdopterin + AMP + H(+) [RHEA:35047]
Member: GTP 3',8-cyclase (EC 4.1.99.22). Genes: moaA (HYN46_00245, A0A345P2F3), moaA (HYN46_12060, A0A345P8A0)
  GTP + AH2 + S-adenosyl-L-methionine = (8S)-3',8-cyclo-7,8-dihydroguanosine 5'-triphosphate + 5'-deoxyadenosine + L-methionine + A + H(+) [RHEA:49576]
Member: cyclic pyranopterin monophosphate synthase (EC 4.6.1.17). Genes: moaC (HYN46_05245, A0A345P4T6)
  (8S)-3',8-cyclo-7,8-dihydroguanosine 5'-triphosphate = cyclic pyranopterin phosphate + diphosphate [RHEA:49580]
Other members. Genes: moaD (HYN46_05250, A0A345P4T7), moaB (HYN46_05600, A0A345P4Z7)
